A KEGG organism pathway
Organism: Phytohabitans flavus (Prokaryotes > Bacteria > Actinomycetota > Phytohabitans)
Genes are placed on KEGG's reference pathway by orthology. The organism may not use every step.

## Reaction sequence 1
1) Chorismate => 3-[(1-Carboxyvinyl)oxy]benzoate. Chorismate <=> 3-[(1-Carboxyvinyl)oxy]benzoate + H2O (R10666, EC 4.2.1.151). Catalysed by chorismate dehydratase: mqnA (Pflav_074440).
2) 3-[(1-Carboxyvinyl)oxy]benzoate => 6-Amino-6-deoxyfutalosine. S-Adenosyl-L-methionine + 3-[(1-Carboxyvinyl)oxy]benzoate + H2O <=> 6-Amino-6-deoxyfutalosine + L-Methionine + HCO3- (R10667, EC 2.5.1.120). Catalysed by aminodeoxyfutalosine synthase: Pflav_074010.
3) 6-Amino-6-deoxyfutalosine => Futalosine. 6-Amino-6-deoxyfutalosine + H2O <=> Futalosine + Ammonia (R10695, EC 3.5.4.40). Catalysed by aminodeoxyfutalosine deaminase: Pflav_005960.
4) Futalosine => Dehypoxanthine futalosine. Futalosine + H2O <=> Dehypoxanthine futalosine + Hypoxanthine (R08587, EC 3.2.2.26). Catalysed by futalosine hydrolase: Pflav_075420.
5) Dehypoxanthine futalosine => Cyclic dehypoxanthine futalosine. Dehypoxanthine futalosine + S-Adenosyl-L-methionine <=> Cyclic dehypoxanthine futalosine + 5'-Deoxyadenosine + L-Methionine (R08588, EC 1.21.98.1). Catalysed by cyclic dehypoxanthinyl futalosine synthase: mqnC (Pflav_074500).
6) Cyclic dehypoxanthine futalosine => 1,4-Dihydroxy-6-naphthoate. Cyclic dehypoxanthine futalosine <=> 1,4-Dihydroxy-6-naphthoate + Glycerone (R08589, EC 4.1.99.29). Catalysed by 5,8-dihydroxy-2-naphthoate synthase: mqnD (Pflav_075400).

## Reaction sequence 2 (genes listed for only part of it)
1) Chorismate <=> 4-Hydroxybenzoate. Reaction R01302. No gene is listed for this step.
2) 4-Hydroxybenzoate + all-trans-Polyprenyl diphosphate => 4-Hydroxy-3-polyprenylbenzoate. all-trans-Polyprenyl diphosphate + 4-Hydroxybenzoate <=> 4-Hydroxy-3-polyprenylbenzoate + Diphosphate (R05000, EC 2.5.1.39). Catalysed by 4-hydroxybenzoate polyprenyltransferase: ubiA (Pflav_073910).
3) 4-Hydroxy-3-polyprenylbenzoate => 2-Polyprenylphenol. 2-Polyprenylphenol + CO2 <=> 4-Hydroxy-3-polyprenylbenzoate (R04985, EC 4.1.1.98). Catalysed by 4-hydroxy-3-polyprenylbenzoate decarboxylase: Pflav_073900; flavin prenyltransferase: ubiX (Pflav_073930).
4) 2-Polyprenylphenol => 2-Polyprenyl-6-hydroxyphenol. Reaction R08768. No gene is listed for this step.
5) 2-Polyprenyl-6-hydroxyphenol => 2-Polyprenyl-6-methoxyphenol. 2-Polyprenyl-6-hydroxyphenol + S-Adenosyl-L-methionine <=> 2-Polyprenyl-6-methoxyphenol + S-Adenosyl-L-homocysteine (R08769, EC 2.1.1.222). Catalysed by 2-polyprenyl-6-hydroxyphenyl methylase / 3-demethylubiquinone-9 3-methyltransferase: Pflav_067200.
6) 2-Polyprenyl-6-methoxyphenol => 2-Methoxy-6-all-trans-polyprenyl-1,4-benzoquinol. Reaction R12658. No gene is listed for this step.
7) 2-Methoxy-6-all-trans-polyprenyl-1,4-benzoquinol => 5-Methoxy-2-methyl-3-(all-trans-polyprenyl)benzene-1,4-diol. S-Adenosyl-L-methionine + 2-Methoxy-6-all-trans-polyprenyl-1,4-benzoquinol <=> S-Adenosyl-L-homocysteine + 5-Methoxy-2-methyl-3-(all-trans-polyprenyl)benzene-1,4-diol (R09737, EC 2.1.1.201). Catalysed by demethylmenaquinone methyltransferase / 2-methoxy-6-polyprenyl-1,4-benzoquinol methylase: menG (Pflav_074510).
8) 5-Methoxy-2-methyl-3-(all-trans-polyprenyl)benzene-1,4-diol => 3-Demethylubiquinol. Reaction R12067. No gene is listed for this step.
9) 3-Demethylubiquinol => Ubiquinol. S-Adenosyl-L-methionine + 3-Demethylubiquinol <=> S-Adenosyl-L-homocysteine + Ubiquinol (R12657, EC 2.1.1.64). Catalysed by 2-polyprenyl-6-hydroxyphenyl methylase / 3-demethylubiquinone-9 3-methyltransferase: Pflav_067200.

## Further reactions
- (1R,6R)-6-Hydroxy-2-succinylcyclohexa-2,4-diene-1-carboxylate => 2-Succinylbenzoate. 2-Succinylbenzoate + H2O <=> (1R,6R)-6-Hydroxy-2-succinylcyclohexa-2,4-diene-1-carboxylate (R04031, EC 4.2.1.113). Catalysed by o-succinylbenzoate synthase: menC (Pflav_053920).
- Demethylmenaquinol => Menaquinol. Demethylmenaquinol + S-Adenosyl-L-methionine <=> Menaquinol + S-Adenosyl-L-homocysteine (R09736, EC 2.1.1.163). Catalysed by demethylmenaquinone methyltransferase / 2-methoxy-6-polyprenyl-1,4-benzoquinol methylase: menG.
- Phylloquinone => Phylloquinol. Phylloquinone + NADH + H+ <=> Phylloquinol + NAD+ (R03816, EC 1.6.5.2). Catalysed by NAD(P)H dehydrogenase (quinone): wrbA_1 (Pflav_033730), wrbA_2 (Pflav_040480); NAD(P)H dehydrogenase (quinone): Pflav_055030, Pflav_018480.
- Menaquinone => Menaquinol. Menaquinone + H+ + NADH <=> Menaquinol + NAD+ (R02964, EC 1.6.5.2). Catalysed by NAD(P)H dehydrogenase (quinone): wrbA_1, wrbA_2; NAD(P)H dehydrogenase (quinone): Pflav_055030, Pflav_018480.
- 3-(4-Hydroxyphenyl)pyruvate => Homogentisate. 3-(4-Hydroxyphenyl)pyruvate + Oxygen <=> Homogentisate + CO2 (R02521, EC 1.13.11.27). Catalysed by 4-hydroxyphenylpyruvate dioxygenase: Pflav_050820.
- 2-Polyprenyl-6-methoxy-1,4-benzoquinone + S-Adenosyl-L-methionine <=> 2-Polyprenyl-3-methyl-6-methoxy-1,4-benzoquinone + S-Adenosyl-L-homocysteine (R08774). Catalysed by demethylmenaquinone methyltransferase / 2-methoxy-6-polyprenyl-1,4-benzoquinol methylase: menG.

This pathway is Ubiquinone and other terpenoid-quinone biosynthesis - Phytohabitans flavus.
KEGG pathway pfla00130
Class: Metabolism > Metabolism of cofactors and vitamins

## Modules complete in this genome
- Menaquinone biosynthesis, futalosine pathway (M00930)
